# Carbohydrate metabolism > nucleotide sugar biosynthesis > UDP-N-acetylglucosamine biosynthesis > salvage biosynthesis > N-acetylglucosamine kinase

Organism: Helianthus annuus
Source: MapMan bin assignment (PLAZA 5.0)

Genes assigned to this bin (3):
- HanXRQChr01g0023901
- HanXRQChr14g0432981
- HanXRQChr04g0115031

Identifier: 3.13.9.2.1
Parent bin: Carbohydrate metabolism > nucleotide sugar biosynthesis > UDP-N-acetylglucosamine biosynthesis > salvage biosynthesis
